Multi-process regulation > phosphatidylinositol and inositol phosphate system > biosynthesis > phosphatidylinositol kinase activities > phosphatidylinositol 3-kinase (VPS34)
Eucalyptus grandis, MapMan bin assignment (PLAZA 5.0)

Identifier: 27.5.1.4.1
Parent bin: Multi-process regulation > phosphatidylinositol and inositol phosphate system > biosynthesis > phosphatidylinositol kinase activities

Genes assigned to this bin (3):
- LOC104429739 (phosphatidylinositol 3-kinase, root isoform)
- LOC104414192 (phosphatidylinositol 3-kinase, root isoform)
- Eucgr.B01668
